Organism: Acanthamoeba castellanii str. Neff. Proteins placed by automatic annotation (unreviewed entries).

Sub-pathway: acetoacetyl-CoA from succinyl-CoA
Step 1 of 1: 3-oxoacid CoA-transferase (EC 2.8.3.5). Genes: ACA1_164100 (L8GTX7)
  a 3-oxo acid + succinyl-CoA = a 3-oxoacyl-CoA + succinate [RHEA:24564]

Pathway: succinyl-CoA degradation (ketone metabolism) in Acanthamoeba castellanii str. Neff.
